CDP-diacylglycerol biosynthesis in Nocardioides oleivorans

Class: Phospholipid metabolism. Proteins placed by automatic annotation (unreviewed entries).

Sub-pathway: CDP-diacylglycerol from sn-glycerol 3-phosphate
Step 3 of 3: phosphatidate cytidylyltransferase (EC 2.7.7.41). Genes: EUA93_14365 (A0A4Q2S500)
  a 1,2-diacyl-sn-glycero-3-phosphate + CTP + H(+) = a CDP-1,2-diacyl-sn-glycerol + diphosphate [RHEA:16229]
